Organism: Carica papaya
Source: PapayaCyc enzyme list, placed on PMN pathways by enzyme name (computationally predicted pathway/genome database)

Reaction steps:
1. oleoyl-CoA + H2O => H+ + oleate + coenzyme A (EC 3.1.2.2)
   no enzyme is linked to this step in the database
2. oleate + dioxygen + a reduced [NADPH-hemoprotein reductase] => 18-hydroxyoleate + an oxidized [NADPH-hemoprotein reductase] + H2O (EC 1.14.14.80)
   no enzyme is linked to this step in the database
3. 18-hydroxyoleate + NADP+ => 18-oxo-oleate + NADPH + H+ (EC 1.1.1)
   enzyme: 18-hydroxyoleate dehydrogenase, encoded by EVM.TU.SUPERCONTIG_4.214, EVM.TU.SUPERCONTIG_128.38, EVM.TU.SUPERCONTIG_128.39, EVM.TU.SUPERCONTIG_131.52
4. 18-oxo-oleate + NADP+ + H2O => α,ω-9Z-octadecenedioate + NADPH + 2 H+ (EC 1.2.1)
   no enzyme is linked to this step in the database
5. a hydroperoxy-fatty-acyl-[lipid] + oleate => 9,10-epoxystearate + a hydroxy-fatty-acyl-[lipid] (EC 1.11.2.3)
   no enzyme is linked to this step in the database
   follows step 1
6. 9,10-epoxystearate + dioxygen + a reduced [NADPH-hemoprotein reductase] => 9,10-epoxy-18-hydroxystearate + H2O + an oxidized [NADPH-hemoprotein reductase] (EC 1.14.14.80)
   no enzyme is linked to this step in the database
7. a hydroperoxy-fatty-acyl-[lipid] + 18-hydroxyoleate => 9,10-epoxy-18-hydroxystearate + a hydroxy-fatty-acyl-[lipid] (EC 1.11.2.3)
   no enzyme is linked to this step in the database
   follows step 2
8. 9,10-epoxy-18-hydroxystearate + H2O => 9,10,18-trihydroxystearate (EC 3.3.2)
   no enzyme is linked to this step in the database
   follows step 6
9. 9,10-epoxystearate + H2O => (9R,10S)-dihydroxystearate (EC 3.3.2)
   no enzyme is linked to this step in the database
   follows step 5
10. (9R,10S)-dihydroxystearate + dioxygen + a reduced [NADPH-hemoprotein reductase] => 9,10,18-trihydroxystearate + H2O + an oxidized [NADPH-hemoprotein reductase] (EC 1.14.14.80)
   no enzyme is linked to this step in the database
11. palmitoyl-CoA + H2O => H+ + palmitate + coenzyme A (EC 3.1.2.2)
   enzyme: palmitoyl-CoA thioesterase, encoded by EVM.TU.SUPERCONTIG_104.103, EVM.TU.SUPERCONTIG_8.31, EVM.TU.SUPERCONTIG_18.250
12. palmitate + dioxygen + a reduced [NADPH-hemoprotein reductase] => 16-hydroxypalmitate + an oxidized [NADPH-hemoprotein reductase] + H2O (EC 1.14.14.80)
   no enzyme is linked to this step in the database
13. 16-hydroxypalmitate + NADP+ => H+ + 16-oxo-palmitate + NADPH (EC 1.1.1)
   enzyme: 16-hydroxypalmitate dehydrogenase, encoded by EVM.TU.SUPERCONTIG_4.214, EVM.TU.SUPERCONTIG_128.38, EVM.TU.SUPERCONTIG_128.39, EVM.TU.SUPERCONTIG_131.52
14. 16-oxo-palmitate + NADP+ + H2O => 2 H+ + hexadecanedioate + NADPH (EC 1.2.1)
   no enzyme is linked to this step in the database
15. 16-hydroxypalmitate + coenzyme A + ATP => 16-hydroxypalmitoyl-CoA + diphosphate + AMP (EC 6.2.1.3)
   no enzyme is linked to this step in the database
   follows step 12
16. 16-hydroxypalmitoyl-CoA + NADPH + dioxygen + H+ => 10,16-dihydroxypalmitoyl-CoA + NADP+ + H2O (EC 1.14.13)
   no enzyme is linked to this step in the database

Genes (7): EVM.TU.SUPERCONTIG_4.214, EVM.TU.SUPERCONTIG_128.38, EVM.TU.SUPERCONTIG_128.39, EVM.TU.SUPERCONTIG_131.52, EVM.TU.SUPERCONTIG_104.103, EVM.TU.SUPERCONTIG_8.31, EVM.TU.SUPERCONTIG_18.250

Pathway name: cutin biosynthesis

Identifier: PWY-321
Synonyms: cutin monomer biosynthesis
Pathway class: Epidermal Structures; Fatty Acid and Lipid Biosynthesis
Evidence in the reference record: experimental
References: PMID 18440267, 11493698, 17868380, 16404574

Summary (from the reference record of this pathway):
Above-ground epidermal surfaces of vascular plants are covered by a lipophilic layer known as the cuticle. The cuticle functions as a barrier to control the movement of gas, water and solute, as well as plant pathogens. Plant cuticles are composed of cutin and cuticular wax. Cutin is a polymer comprised of cutin monomers that are attached to each other by an ester linkage. Cutin monomers include C16 and C18 fatty acids and their derivatives, and glycerol. Among the fatty acid derivatives, ω-hydroxy-, polyhydroxy-, and epoxy-fatty acids are typical cutin monomers. α,ω-dicarboxylic acids are signatures of suberin (see suberin monomers biosynthesis), and are generally found in trace level in cutin. However, they count for more than 50% of cutin monomers in Arabidopsis. Among the enzymes characterized for the pathway, the Arabidopsis CYP86A8 and CYP94C1 both catalyze ω:-hydroxylation of fatty acids. However they displayed distinct substrate specificities. While, CYP86A8 was capable hydroxylate palmitate and stearate, but not expoxy fatty acids[PMID 11493698], CYP94C1 more effectively metabolized the latter[PMID 17868380]. A CYP P450 activity detected in soybean also had preference towards fatty acid epoxides.
